# ABC transporters - Bartonella harrusi
KEGG pathway bhar02010
Organism: Bartonella harrusi (Prokaryotes > Bacteria > Alphaproteobacteria > Bartonella)
The steps and any description are KEGG's general ones. This genome's genes are matched to them by orthology.
Only part of this genome's gene assignments is listed here.
Class: Environmental Information Processing > Membrane transport

The ATP-binding cassette (ABC) transporters form one of the largest known protein families, and are widespread in bacteria, archaea, and eukaryotes. They couple ATP hydrolysis to active transport of a wide variety of substrates such as ions, sugars, lipids, sterols, peptides, proteins, and drugs. The structure of a prokaryotic ABC transporter usually consists of three components; typically two integral membrane proteins each having six transmembrane segments, two peripheral proteins that bind and hydrolyze ATP, and a periplasmic (or lipoprotein) substrate-binding protein. Many of the genes for the three components form operons as in fact observed in many bacterial and archaeal genomes. On the other hand, in a typical eukaryotic ABC transporter, the membrane spanning protein and the ATP-binding protein are fused, forming a multi-domain protein with the membrane-spanning domain (MSD) and the nucleotide-binding domain (NBD).

Interactions and regulation (reference wiring, genes placed by orthology)
* Orthophosphate is linked to the complex of pstB + pstA + pstC + NMK50_00840 [pstS] (relation type not given).
* Lipopolysaccharide is linked to the complex of lptB + lptF (relation type not given).
* Heme is linked to the complex of ccmA + ccmB (relation type not given).
* Fe2+/Manganese is linked to NMK50_10250 [sitC] (relation type not given).
* Biotin is linked to NMK50_04120 [bioM] (relation type not given).
* sn-Glycerol 3-phosphate is linked to the complex of ugpE + ugpA + ugpB (relation type not given).

Genes
* pstB (NMK50_00855): phosphate transport system ATP-binding protein [K02036; EC 7.3.2.1]
* pstC (NMK50_00845): phosphate transport system permease protein [K02037]
* pstA (NMK50_00850): phosphate transport system permease protein [K02038]
* NMK50_00840: substrate-binding domain-containing protein [K02040]
* ccmA (NMK50_10380): heme exporter protein A [K02193; EC 7.6.2.5]
* ccmB (NMK50_10375): heme exporter protein B [K02194]
* ugpB (NMK50_00555): sn-glycerol 3-phosphate transport system substrate-binding protein [K05813]
* ugpA (NMK50_00550): sn-glycerol 3-phosphate transport system permease protein [K05814]
* ugpE (NMK50_00545): sn-glycerol 3-phosphate transport system permease protein [K05815]
* lptB (NMK50_09890): lipopolysaccharide export system ATP-binding protein [K06861; EC 7.5.2.5]
* lptF (NMK50_04310): lipopolysaccharide export system permease protein [K07091]
* ftsE (NMK50_09135): cell division transport system ATP-binding protein [K09812]
* NMK50_05635: peptidase domain-containing ABC transporter [K11004]
* NMK50_10250: metal ABC transporter permease [K11605]
* NMK50_04120: ATP-binding cassette domain-containing protein [K16784; EC 7.6.2.-]
* NMK50_02575: ABC transporter ATP-binding protein/permease [K24821]
